One subsystem of 1544413.3 (emmamglass/ProbioticsAndWomensHealth), a genome-scale metabolic model of Corynebacterium lowii: 3 reactions and 5 genes.
The model file names no subsystems; reactions are grouped by the subsystem or pathway that their identifiers have in BiGG, VMH, KEGG or MetaCyc, so a group may be only a fragment of its pathway.
The model names genes by KEGG entries, such as lagg:B0E33_10030. These are probably homologs, not this organism's own genes.

reaction | equation | compartment | EC | gene rule | PMID
Acylamide aminohydrolase | Benzamide + H2O => Benzoate + NH3 | cytosol | 3.5.1.4 | lagg:B0E33_10030 or chn:A605_13220 | -
vanillin:NAD oxidoreductase | Vanillin + H2O + NAD <=> Vanillate + NADH + 2 H+ | cytosol | 1.2.1.67 | phr:C6569_00880 or pstg:E8M01_18255 | -
Benzoyl phosphate phosphohydrolase | Benzoyl phosphate + H2O => Phosphate + H+ + Benzoate | cytosol | 3.6.1.7 | kphy:AOZ06_44975 | -

Genes: lagg:B0E33_10030, chn:A605_13220, phr:C6569_00880, pstg:E8M01_18255, kphy:AOZ06_44975

Subsystem: Aminobenzoate degradation